RNA processing > RNA modification > adenosine deamination > TAD2-TAD3 tRNA adenosine deaminase complex > component TAD2
Carpinus fangiana, MapMan bin assignment (PLAZA 5.0)

Identifier: 16.5.1.2.1
Parent bin: RNA processing > RNA modification > adenosine deamination > TAD2-TAD3 tRNA adenosine deaminase complex

Genes assigned to this bin (1):
- Cfa026363
